Cofactor and Prosthetic Group Biosynthesis in Caldanaerovirga acetigignens DSM 18802
Subsystem of EMBL GEMs Caldanaerovirga acetigignens DSM 18802, a genome-scale metabolic model of Caldanaerovirga acetigignens DSM 18802. It holds 99 reactions and 69 genes.
The model file names no subsystems; reactions are grouped by the subsystem or pathway that their identifiers have in BiGG, VMH, KEGG or MetaCyc, so a group may be only a fragment of its pathway.

- 4-amino-4-deoxychorismate -> 4-Aminobenzoate + H+ + Pyruvate in the cytosol. 4-aminobenzoate synthase (EC 4.1.3.38), encoded by WP_073256272.1.
- Glyceraldehyde 3-phosphate + H+ + Pyruvate -> CO2 + 1-deoxy-D-xylulose 5-phosphate in the cytosol. 1-deoxy-D-xylulose 5-phosphate synthase (EC 2.2.1.7), no gene assigned.
- 1-deoxy-D-xylulose 5-phosphate + H+ + NADPH -> 2-C-methyl-D-erythritol 4-phosphate + NADP+ in the cytosol. 1-deoxy-D-xylulose reductoisomerase (EC 1.1.1.267), no gene assigned.
- 2-C-methyl-D-erythritol 4-phosphate + CTP + H+ -> 4-(cytidine 5'-diphospho)-2-C-methyl-D-erythritol + Diphosphate in the cytosol. 2-C-methyl-D-erythritol 4-phosphate cytidylyltransferase (EC 2.7.7.60), encoded by WP_073257539.1.
- 4-(cytidine 5'-diphospho)-2-C-methyl-D-erythritol + ATP -> 2-phospho-4-(cytidine 5'-diphospho)-2-C-methyl-D-erythritol + ADP + H+ in the cytosol. 4-(cytidine 5'-diphospho)-2-C-methyl-D-erythritol kinase (EC 2.7.1.148), encoded by WP_073254063.1.
- 2-phospho-4-(cytidine 5'-diphospho)-2-C-methyl-D-erythritol -> 2-C-methyl-D-erythritol 2,4-cyclodiphosphate + CMP in the cytosol. 2-C-methyl-D-erythritol 2,4-cyclodiphosphate synthase (EC 4.6.1.12), encoded by WP_073257537.1.
- 2-C-methyl-D-erythritol 2,4-cyclodiphosphate + NADH -> 1-hydroxy-2-methyl-2-(E)-butenyl 4-diphosphate + H2O + NAD+ in the cytosol. 2C-methyl-D-erythritol 2,4 cyclodiphosphate dehydratase, encoded by WP_084098862.1.
- H+ + 1-hydroxy-2-methyl-2-(E)-butenyl 4-diphosphate + NADH -> Dimethylallyl diphosphate + H2O + NAD+ in the cytosol. 1-hydroxy-2-methyl-2-(E)-butenyl 4-diphosphate reductase (dmpp) (EC 1.17.1.2), encoded by WP_073257760.1.
- Dimethylallyl diphosphate + Isopentenyl diphosphate -> Geranyl diphosphate + Diphosphate in the cytosol. Dimethylallyltranstransferase (EC 2.5.1.1), encoded by WP_073256416.1.
- Geranyl diphosphate + Isopentenyl diphosphate -> Farnesyl diphosphate + Diphosphate in the cytosol. Geranyltranstransferase (EC 2.5.1.10), encoded by WP_073256416.1.
- Farnesyl diphosphate + 5 Isopentenyl diphosphate -> All-trans-Octaprenyl diphosphate + 5 Diphosphate in the cytosol. Octaprenyl pyrophosphate synthase (EC 2.5.1.90), no gene assigned.
- 1,4-Dihydroxy-2-naphthoate + H+ + All-trans-Octaprenyl diphosphate -> 2-Demethylmenaquinol 8 + CO2 + Diphosphate in the cytosol. 1,4-dihydroxy-2-naphthoate octaprenyltransferase (EC 2.5.1.74), encoded by WP_073256754.1 or (WP_073256764.1 and WP_073256766.1).
- Farnesyl diphosphate + 8 Isopentenyl diphosphate -> 8 Diphosphate + Undecaprenyl diphosphate in the cytosol. Undecaprenyl diphosphate synthase (EC 2.5.1, 2.5.1.31, 2.5.1.), encoded by WP_073256114.1.
- Isopentenyl diphosphate <-> Dimethylallyl diphosphate in the cytosol. Isopentenyl-diphosphate D-isomerase (EC 5.3.3.2), encoded by WP_073257762.1.
- H+ + 1-hydroxy-2-methyl-2-(E)-butenyl 4-diphosphate + NADH -> H2O + Isopentenyl diphosphate + NAD+ in the cytosol. 1-hydroxy-2-methyl-2-(E)-butenyl 4-diphosphate reductase (ipdp) (EC 1.17.1.2), encoded by WP_073257760.1.
- 1-deoxy-D-xylulose 5-phosphate + NAD+ + O-Phospho-4-hydroxy-L-threonine -> CO2 + H+ + 2 H2O + NADH + Pyridoxine 5'-phosphate + Phosphate in the cytosol. Pyridoxine 5'-phosphate synthase, encoded by WP_073258624.1.
- O2 + Pyridoxine 5'-phosphate -> Hydrogen peroxide + Pyridoxal 5'-phosphate in the cytosol. Pyridoxine 5'-phosphate oxidase (EC 1.4.3.5), encoded by WP_073254796.1.
- L-Alanine + Pyridoxal 5'-phosphate -> Pyridoxamine 5'-phosphate + Pyruvate in the cytosol. Alanine transaminase, no gene assigned.
- H2O + O2 + Pyridoxamine 5'-phosphate -> Hydrogen peroxide + Ammonium + Pyridoxal 5'-phosphate in the cytosol. Pyridoxamine 5'-phosphate oxidase (EC 1.4.3.5), encoded by WP_073254796.1.
- H2O + Pyridoxine 5'-phosphate -> Phosphate + Pyridoxine in the cytosol. Pyridoxine 5-phosphate phosphatase (EC 3.1.3.74), encoded by WP_073257095.1.
- ATP + Pyridoxine -> ADP + H+ + Pyridoxine 5'-phosphate in the cytosol. Pyridoxine kinase (EC 2.7.1.35), no gene assigned.
- ATP + L-Cysteine + 1-deoxy-D-xylulose 5-phosphate + L-Tyrosine -> 4-Methyl-5-(2-phosphoethyl)-thiazole + L-Alanine + AMP + CO2 + H+ + H2O + Diphosphate + 4-Hydroxy-benzyl alcohol in the cytosol. Thiazole phosphate synthesis, encoded by WP_073254225.1.
- 2-Methyl-4-amino-5-hydroxymethylpyrimidine diphosphate + 4-Methyl-5-(2-phosphoethyl)-thiazole + H+ -> Diphosphate + Thiamin monophosphate in the cytosol. Thiamine-phosphate diphosphorylase (EC 2.5.1.3), encoded by WP_073253991.1 or WP_084098635.1.
- ATP + Thiamin monophosphate -> ADP + Thiamine diphosphate in the cytosol. Thiamine-phosphate kinase (EC 2.7.4.16), no gene assigned.
- 2 H2O + Thiamine diphosphate -> H+ + 2 Phosphate + Thiamin in the cytosol. Acidphosphatase (EC 3.1.3.2), no gene assigned.
- 2-Demethylmenaquinone 8 + S-Adenosyl-L-methionine -> S-Adenosyl-L-homocysteine + H+ + Menaquinone 8 in the cytosol. S-adenosylmethione:2-demethylmenaquinone methyltransferase, encoded by WP_073258123.1.
- 5-amino-1-(5-phospho-D-ribosyl)imidazole + H2O + NAD+ -> 4-Amino-2-methyl-5-phosphomethylpyrimidine + 2 Formate + 3 H+ + NADH in the cytosol. 4-amino-2-methyl-5-phosphomethylpyrimidine synthetase, encoded by WP_073257083.1.
- 4-Amino-2-methyl-5-phosphomethylpyrimidine + ATP -> 2-Methyl-4-amino-5-hydroxymethylpyrimidine diphosphate + ADP in the cytosol. Phosphomethylpyrimidine kinase (EC 2.7.4.7), encoded by WP_073253991.1.
- Dethiobiotin + 2 Sulfur <-> Biotin + Hydrogen sulfide in the cytosol. Biotin synthase (EC 2.8.1.6), encoded by WP_073253027.1.
- GTP + H2O -> Cyclic pyranopterin monophosphate + Diphosphate in the cytosol. Cyclic pyranopterin monophosphate synthase (EC 4.1.99.18), encoded by WP_073255786.1 and WP_073255791.1.
- Cyclic pyranopterin monophosphate + Cu2+ + 2 MoaD Protein with thiocarboxylate -> 5 H+ + 2 MoaD Protein with carboxylate + Molybdopterin in the cytosol. Molybdopterin synthase, encoded by WP_073255783.1 and WP_073257674.1.
- ATP + H+ + MoaD Protein with carboxylate -> MoaD Protein with bound AMP + Diphosphate in the cytosol. Molybdopterin synthase sulfurylase, encoded by WP_073257626.1.
- IscS with bound sulfur + MoaD Protein with bound AMP + NADH -> AMP + IscS sulfur acceptor protein + MoaD Protein with thiocarboxylate + NAD+ in the cytosol. MoaD sulfuration (nadh, assumed), encoded by WP_073253519.1 and WP_073257674.1.
- L-Cysteine + IscS sulfur acceptor protein -> L-Alanine + IscS with bound sulfur in the cytosol. ISC Cysteine desulfuration, encoded by WP_073253519.1.
- [2Fe-1S] desulfurated iron-sulfur cluster + IscS with bound sulfur + IscU scaffold protein -> 4 H+ + IscS sulfur acceptor protein + IscU with bound [2Fe-2S] cluster in the cytosol. ISC [2Fe-2S] regeneration, encoded by WP_073253516.1 and WP_073253519.1.
- FADH2 + 2 Fe2+ + 2 IscS with bound sulfur + IscU with bound [2Fe-2S] cluster -> FAD + 6 H+ + 2 IscS sulfur acceptor protein + IscU with two bound [2Fe-2S] clusters in the cytosol. ISC [2Fe-2S] Synthesis II, encoded by WP_073253516.1 and WP_073253519.1.
- FADH2 + 2 H+ + IscU with two bound [2Fe-2S] clusters -> FAD + IscU with bound [4Fe-4S] cluster in the cytosol. ISC [4Fe-4S] Reduction, encoded by WP_073253516.1 or (WP_073253516.1 and WP_073253519.1).
- 4 H+ + IscU with bound [4Fe-4S] cluster -> [4Fe-4S] iron-sulfur cluster + IscU scaffold protein in the cytosol. ISC [4Fe-4S] Transfer, encoded by WP_073253516.1 and WP_073253519.1.
- [4Fe-4S] iron-sulfur cluster + 2 S-Adenosyl-L-methionine + H+ + NAD+ + Octanoate (protein bound) -> [2Fe-2S] iron-sulfur cluster + 2 5'-Deoxyadenosine + 2 Fe2+ + Lipoate (protein bound) + 2 L-Methionine + NADH in the cytosol. Lipoate synthase, encoded by WP_073257122.1.
- [2Fe-2S] iron-sulfur cluster + S-Adenosyl-L-methionine + Dethiobiotin -> [2Fe-1S] desulfurated iron-sulfur cluster + Biotin + 5'-Deoxyadenosine + H+ + L-Methionine in the cytosol. Biotin synthase, no gene assigned.
- 5'-Deoxyadenosine + H2O -> 5'-deoxyribose + Adenine in the cytosol. 5'-deoxyadenosine nuclosidase, encoded by WP_073253237.1.
- Fe2+ + Protoporphyrin -> 2 H+ + Protoheme in the cytosol. Ferrochelatase (EC 4.99.1.1), no gene assigned.
- Fe2+ + Sirohydrochlorin -> 3 H+ + Siroheme in the cytosol. Sirohydrochlorin ferrochelatase (EC 4.99.1.4), encoded by WP_073255724.1.
- 4 H+ + IscU with bound [2Fe-2S] cluster -> [2Fe-2S] iron-sulfur cluster + IscU scaffold protein in the cytosol. ISC [2Fe-2S] Transfer, encoded by WP_073253516.1 and WP_073253519.1.
- ATP + H+ + Molybdopterin -> Adenylated molybdopterin + Diphosphate in the cytosol. Molybdopterin adenylyltransferase (EC 2.7.7.75), no gene assigned.
- Molybdenum cofactor + Adenylated molybdopterin -> AMP + Bis-molybdenum cofactor + Cu2+ in the cytosol. Bis-molybdenum cofactor synthase, encoded by WP_073255797.1.
- Bis-molybdenum cofactor + GTP + H+ -> Bis-molybdopterin mono-guanine dinucleotide + Diphosphate in the cytosol. Bis-molybdopterin guanine dinucleotide synthase (single GDP), encoded by WP_073257285.1.
- Bis-molybdopterin mono-guanine dinucleotide + GTP + H+ -> Bis-molybdopterin guanine dinucleotide + Diphosphate in the cytosol. Bis-molybdopterin guanine dinucleotide synthase, encoded by WP_073257285.1.
- 2 H+ + Molybdate + Adenylated molybdopterin -> AMP + Cu2+ + H2O + Molybdenum cofactor in the cytosol. Molybdenum cofactor synthase, encoded by WP_073255797.1.
- D-Ribulose 5-phosphate -> 3,4-dihydroxy-2-butanone 4-phosphate + Formate + H+ in the cytosol. 3,4-Dihydroxy-2-butanone-4-phosphate synthase (EC 4.1.99.12), encoded by WP_073256650.1.
- 4-(1-D-Ribitylamino)-5-aminouracil + 3,4-dihydroxy-2-butanone 4-phosphate -> 6,7-Dimethyl-8-(1-D-ribityl)lumazine + 2 H2O + Phosphate in the cytosol. Riboflavin synthase (EC 2.5.1.78), encoded by WP_073256647.1.
- 2 6,7-Dimethyl-8-(1-D-ribityl)lumazine -> 4-(1-D-Ribitylamino)-5-aminouracil + Riboflavin in the cytosol. Riboflavin synthase (EC 2.5.1.9), no gene assigned.
- ATP + Riboflavin -> ADP + FMN + H+ in the cytosol. Riboflavin kinase (EC 2.7.1.26), encoded by WP_084098828.1.
- ATP + FMN + H+ -> FAD + Diphosphate in the cytosol. FMN adenylyltransferase (EC 2.7.7.2), encoded by WP_084098828.1.
- ATP + Dihydropteroate + L-Glutamate -> ADP + 7,8-Dihydrofolate + H+ + Phosphate in the cytosol. Dihydrofolate synthase (EC 6.3.2.17), encoded by WP_073254952.1 or WP_084098915.1.
- 7,8-Dihydrofolate + H+ + NADPH <-> NADP+ + 5,6,7,8-Tetrahydrofolate in the cytosol. Dihydrofolate reductase (EC 1.5.1.3), no gene assigned.
- D-Erythrose 4-phosphate + H2O + NAD+ <-> 4-Phospho-D-erythronate + 2 H+ + NADH in the cytosol. Erythrose 4-phosphate dehydrogenase (EC 1.2.1.72), encoded by WP_073254648.1.
- 4-Phospho-D-erythronate + NAD+ <-> H+ + NADH + 2-Oxo-3-hydroxy-4-phosphobutanoate in the cytosol. Erythronate 4-phosphate (4per) dehydrogenase (EC 1.1.1.290), no gene assigned.
- L-Glutamate + 2-Oxo-3-hydroxy-4-phosphobutanoate <-> 2-Oxoglutarate + O-Phospho-4-hydroxy-L-threonine in the cytosol. O-Phospho-4-hydroxy-L-threonine:2-oxoglutarate aminotransferase (EC 2.6.1.52), no gene assigned.
- H2O + O-Phospho-4-hydroxy-L-threonine -> 4-Hydroxy-L-threonine + Phosphate in the cytosol. 4-Hydroxy-L-threonine synthase (EC 4.2.3.1), encoded by WP_073254452.1.
- 4-Hydroxy-L-threonine + ATP -> ADP + H+ + O-Phospho-4-hydroxy-L-threonine in the cytosol. 4-Hydroxy-L-threonine kinase (EC 2.7.1), no gene assigned.
- GTP + H2O -> 2-Amino-4-hydroxy-6-(erythro-1,2,3-trihydroxypropyl)dihydropteridine triphosphate + Formate + H+ in the cytosol. GTP cyclohydrolase I (EC 3.5.4.16), encoded by WP_073258107.1 or WP_073258401.1.
- 2-Amino-4-hydroxy-6-(erythro-1,2,3-trihydroxypropyl)dihydropteridine triphosphate + H2O -> Dihydroneopterin monophosphate + H+ + Diphosphate in the cytosol. Dihydroneopterin triphosphate pyrophosphatase (EC 3.6.1.67), encoded by WP_073253586.1 or WP_073258139.1 or WP_084098894.1.
- Dihydroneopterin monophosphate + H2O -> Dihydroneopterin + Phosphate in the cytosol. Dihydroneopterin monophosphate dephosphorylase (EC 3.6.1.-), encoded by WP_073253586.1 or WP_084098894.1.
- GTP + 3 H2O -> 2,5-Diamino-6-(ribosylamino)-4-(3H)-pyrimidinone 5'-phosphate + Formate + 2 H+ + Diphosphate in the cytosol. GTP cyclohydrolase II (25drapp) (EC 3.5.4.25), encoded by WP_073256650.1.
- 2,5-Diamino-6-(ribosylamino)-4-(3H)-pyrimidinone 5'-phosphate + H+ + H2O -> 5-Amino-6-(5'-phosphoribosylamino)uracil + Ammonium in the cytosol. Diaminohydroxyphosphoribosylaminopryrimidine deaminase (25drapp) (EC 3.5.4.26), encoded by WP_073256781.1.
- 5-Amino-6-(5'-phosphoribosylamino)uracil + H+ + NADPH -> 5-Amino-6-(5'-phosphoribitylamino)uracil + NADP+ in the cytosol. 5-amino-6-(5-phosphoribosylamino)uracil reductase (EC 1.1.1.193), encoded by WP_073256781.1.
- 5-Amino-6-(5'-phosphoribitylamino)uracil + H2O -> 4-(1-D-Ribitylamino)-5-aminouracil + Phosphate in the cytosol. Pyrimidine phosphatase (EC 3.1.3.-), no gene assigned.
- ATP + GTP -> AMP + Guanosine 3'-diphosphate 5'-triphosphate + H+ in the cytosol. GTP diphosphokinase (EC 2.7.6.5), encoded by WP_084098854.1.
- Guanosine 3'-diphosphate 5'-triphosphate + H2O -> GTP + Diphosphate in the cytosol. Guanosine 3'-diphosphate 5'-triphosphate 3'-diphosphatase (EC 3.1.7.2), no gene assigned.
- 4-Methyl-5-(2-hydroxyethyl)-thiazole + ATP -> 4-Methyl-5-(2-phosphoethyl)-thiazole + ADP + H+ in the cytosol. Hydroxyethylthiazole kinase (EC 2.7.1.50), encoded by WP_073257080.1.
- 4-Amino-5-hydroxymethyl-2-methylpyrimidine + ATP -> 4-Amino-2-methyl-5-phosphomethylpyrimidine + ADP + H+ in the cytosol. Hydroxymethylpyrimidine kinase (ATP) (EC 2.7.1.49), encoded by WP_073253991.1.
- H+ + Octanoyl-ACP (n-C8:0ACP) -> Acyl carrier protein + Octanoate (protein bound) in the cytosol. Lipoyl(octanoyl) transferase, encoded by WP_073257125.1.
- 3-Methyl-2-oxobutanoate + H2O + 5,10-Methylenetetrahydrofolate -> 2-Dehydropantoate + 5,6,7,8-Tetrahydrofolate in the cytosol. 3-methyl-2-oxobutanoate hydroxymethyltransferase (EC 2.1.2.11), no gene assigned.
- 2-Dehydropantoate + H+ + NADPH -> NADP+ + (R)-Pantoate in the cytosol. 2-dehydropantoate 2-reductase (EC 1.1.1.169), encoded by WP_073257297.1 or WP_073258047.1.
- Beta-Alanine + ATP + (R)-Pantoate -> AMP + H+ + (R)-Pantothenate + Diphosphate in the cytosol. Pantothenate synthase (EC 6.3.2.1), no gene assigned.
- ATP + (R)-Pantothenate -> D-4'-Phosphopantothenate + ADP + H+ in the cytosol. Pantothenate kinase (EC 2.7.1.33), encoded by WP_073257476.1.
- D-4'-Phosphopantothenate + CTP + L-Cysteine -> N-((R)-4-Phosphopantothenoyl)-L-cysteine + CMP + H+ + Diphosphate in the cytosol. Phosphopantothenate-cysteine ligase (EC 6.3.2.5), encoded by WP_073253269.1.
- N-((R)-4-Phosphopantothenoyl)-L-cysteine + H+ -> CO2 + Pantetheine 4'-phosphate in the cytosol. Phosphopantothenoylcysteine decarboxylase (EC 4.1.1.36), encoded by WP_073253269.1.
- ATP + H+ + Pantetheine 4'-phosphate -> Dephospho-CoA + Diphosphate in the cytosol. Pantetheine-phosphate adenylyltransferase (EC 2.7.7.3), encoded by WP_073253296.1.
- ATP + Dephospho-CoA -> ADP + CoA + H+ in the cytosol. Dephospho-CoA kinase (EC 2.7.1.24), encoded by WP_073256494.1.
- H2O + NAD+ -> AMP + 2 H+ + NMN in the cytosol. NAD diphosphatase (EC 3.6.1.9), encoded by WP_073254402.1.
- ATP + NAD+ -> ADP + H+ + NADP+ in the cytosol. NAD kinase (EC 2.7.1.23), encoded by WP_073256191.1.
- ATP + Deamino-NAD+ + Ammonium -> AMP + H+ + NAD+ + Diphosphate in the cytosol. NAD synthase (nh3) (EC 6.3.1.5), encoded by WP_073254805.1 or WP_073256379.1.
- H2O + Nicotinamide -> Nicotinate + Ammonium in the cytosol. Nicotinamidase (EC 3.5.1.19), encoded by WP_073257851.1.
- O-Succinylbenzoyl-CoA -> CoA + 1,4-Dihydroxy-2-naphthoate in the cytosol. Naphthoate synthase (EC 4.1.3.36), no gene assigned.
- ATP + H+ + Octanoate (n-C8:0) -> AMP + Octanoate (protein bound) + Diphosphate in the cytosol. Octanoate non-lipoylated apo domain ligase, encoded by WP_073255947.1.
- ATP + Pyridoxal -> ADP + H+ + Pyridoxal 5'-phosphate in the cytosol. Pyridoxal kinase (EC 2.7.1.35), no gene assigned.
- Coproporphyrinogen III + 2 H+ + O2 -> 2 CO2 + 2 H2O + Protoporphyrinogen IX in the cytosol. Coproporphyrinogen oxidase (O2 required) (EC 1.3.3.3), encoded by WP_073253061.1.
- 1.5 O2 + Protoporphyrinogen IX -> 3 H2O + Protoporphyrin in the cytosol. Protoporphyrinogen oxidase (aerobic) (EC 1.3.3.4), encoded by WP_073257451.1.
- L-Glutamate 1-semialdehyde <-> 5-Amino-4-oxopentanoate in the cytosol. Glutamate-1-semialdehyde aminotransferase (EC 5.4.3.8), encoded by WP_073255974.1.
- 2 5-Amino-4-oxopentanoate -> H+ + 2 H2O + Porphobilinogen in the cytosol. Porphobilinogen synthase (EC 4.2.1.24), encoded by WP_073255727.1.
- H2O + 4 Porphobilinogen -> Hydroxymethylbilane + 4 Ammonium in the cytosol. Hydroxymethylbilane synthase (EC 4.3.1.8), encoded by WP_073255730.1.
- Hydroxymethylbilane -> H2O + Uroporphyrinogen III in the cytosol. Uroporphyrinogen-III synthase (EC 4.2.1.75), encoded by WP_073255977.1.
- 2 S-Adenosyl-L-methionine + Uroporphyrinogen III -> 2 S-Adenosyl-L-homocysteine + Dihydrosirohydrochlorin + H+ in the cytosol. Uroporphyrinogen methyltransferase (EC 2.1.1.107), encoded by WP_073255724.1 or WP_073255977.1.
- Dihydrosirohydrochlorin + NAD+ -> H+ + NADH + Sirohydrochlorin in the cytosol. Sirohydrochlorin dehydrogenase (NAD) (EC 1.3.1.76), encoded by WP_073255724.1.
- 4 H+ + Uroporphyrinogen III -> 4 CO2 + Coproporphyrinogen III in the cytosol. Uroporphyrinogen decarboxylase (uroporphyrinogen III) (EC 4.1.1.37), no gene assigned.
- L-Glutamyl-tRNA(Glu) + H+ + NADPH -> L-Glutamate 1-semialdehyde + NADP+ + TRNA (Glu) in the cytosol. Glutamyl-tRNA reductase (EC 1.2.1.70), encoded by WP_084098805.1.
- ATP + L-Glutamate + TRNA (Glu) -> AMP + L-Glutamyl-tRNA(Glu) + Diphosphate in the cytosol. Glutamyl-tRNA synthetase (EC 6.1.1.24), encoded by WP_073255621.1.